# Arginine biosynthesis - Treponema vincentii
KEGG pathway trz00220
Organism: Treponema vincentii (Prokaryotes > Bacteria > Spirochaetota > Treponema)
Genes are placed on KEGG's reference pathway by orthology. The organism may not use every step.
Class: Metabolism > Amino acid metabolism

Reactions
  L-Glutamate => N-Acetyl-L-glutamate. Acetyl-CoA + L-Glutamate <=> CoA + N-Acetyl-L-glutamate (R00259, EC 2.3.1.1). Catalysed by N-acetylglutamate synthase: GWP43_01520.
  Carbamoyl phosphate => L-Citrulline. Carbamoyl phosphate + L-Ornithine <=> Orthophosphate + L-Citrulline (R01398, EC 2.1.3.3). Catalysed by ornithine carbamoyltransferase: argF (GWP43_02525).
  L-Glutamate <=> Ammonia. L-Glutamate + NAD+ + H2O <=> 2-Oxoglutarate + Ammonia + NADH + H+ (R00243, EC 1.4.1.2). Catalysed by glutamate dehydrogenase: GWP43_04345.
  Ammonia <=> Carbamoyl phosphate. ATP + Ammonia + HCO3- <=> ADP + Carbamoyl phosphate + H2O (R00150, EC 2.7.2.2). Catalysed by carbamate kinase: arcC (GWP43_02530).
